S-adenosylmethioninamine biosynthesis in Rheinheimera tangshanensis

Class: Amine and polyamine biosynthesis. Proteins placed by automatic annotation (unreviewed entries).

Sub-pathway: S-adenosylmethioninamine from S-adenosyl-L-methionine
Step 1 of 1: adenosylmethionine decarboxylase (EC 4.1.1.50). Genes: speD (FU839_08800, A0A5C8LWV8)
  S-adenosyl-L-methionine + H(+) = S-adenosyl 3-(methylsulfanyl)propylamine + CO2 [RHEA:15981]
